Glycerol degradation via glycerol kinase pathway in Zobellia galactanivorans

Class: Polyol metabolism. Proteins placed by automatic annotation (unreviewed entries).

Sub-pathway: sn-glycerol 3-phosphate from glycerol
Step 1 of 1: glycerol kinase (EC 2.7.1.30). Genes: glpK (zobellia_1469, G0LAS6)
  glycerol + ATP = sn-glycerol 3-phosphate + ADP + H(+) [RHEA:21644]
